Trehalose biosynthesis in Streptomyces globosus

Class: Glycan biosynthesis. Proteins placed by automatic annotation (unreviewed entries).

Member: trehalose-phosphatase (EC 3.1.3.12). Genes: otsB (C0216_28840, A0A344U7M8)
  alpha,alpha-trehalose 6-phosphate + H2O = alpha,alpha-trehalose + phosphate [RHEA:23420]
Other members. Genes: treZ (C0216_09260, A0A344TY99)
